Organism: Natranaerobius thermophilus JW/NM-WN-LF. Proteins placed by automatic annotation (unreviewed entries).

Sub-pathway: ppGpp from GTP
Step 1 of 2: GTP diphosphokinase (EC 2.7.6.5). Genes: Nther_1288 (B2A2F6)
  GTP + ATP = guanosine 3'-diphosphate 5'-triphosphate + AMP [RHEA:22088]

Pathway: ppGpp biosynthesis (purine metabolism) in Natranaerobius thermophilus JW/NM-WN-LF.
